# Fanconi anemia pathway - Bucephala clangula (common goldeneye)
KEGG pathway bcla03460
Organism: Bucephala clangula (common goldeneye) (Eukaryotes > Animals > Birds > Anseriformes)
Derived from the reference map by orthology, which does not show that the pathway is active here.
Only part of this genome's gene assignments is listed here.
Class: Genetic Information Processing > Replication and repair

The Fanconi anemia pathway is required for the efficient repair of damaged DNA, especially interstrand cross-links (ICLs). DNA ICL is directly recognized by FANCM and associated proteins, that recruit the FA core complex. The FA core complex monoubiquitinates FANCD2 and FANCI. The monoubiquitinated FANCD2/FANCI becomes an active form and interacts with a series of DNA repair proteins and facilitates downstream repair pathways. Fanconi anemia is caused by mutations in one of at least 13 FA genes and is characterized by congenital growth abnormalities, bone marrow failure and cancer predisposition.

## Interactions and regulation (reference wiring, genes placed by orthology)
* Key: -> activation, -| inhibition, => induced expression, =| repressed expression, --- binding, -+- dissociation, ..> indirect effect, -/- lost interaction, ... state change.
* WDR48 -| FANCL
* TELO2 -> ATR
* the complex of RMI2 + TOP3A/TOP3B --- RPA1
* BRCA2 -> RAD51

## Genes
* REV3L (308457036): DNA polymerase zeta [K02350; EC 2.7.7.7]
* TOP3A (308449714): DNA topoisomerase III [K03165; EC 5.6.2.1]
* TOP3B (308450361): DNA topoisomerase III [K03165; EC 5.6.2.1]
* POLK (308455360): DNA polymerase kappa [K03511; EC 2.7.7.7]
* RAD51 (308444277): DNA repair protein RAD51 [K04482]
* HES1 (308447202): hairy and enhancer of split 1 [K06054]
* HES4 (308452066): hairy and enhancer of split 1 [K06054]
* ATR (308447170): serine/threonine-protein kinase ATR [K06640; EC 2.7.11.1]
* RPA1 (308451539): replication factor A1 [K07466]
* LOC308443804 (308443804): DNA mismatch repair protein MLH1 [K08734]
* BRCA2 (308449980): breast cancer 2 susceptibility protein [K08775]
* FANCL (308452860): E3 ubiquitin-protein ligase FANCL [K10606; EC 2.3.2.27]
* FANCC (308455336): fanconi anemia group C protein [K10890]
* TELO2 (308449900): telomere length regulation protein [K11137]
* WDR48 (308443992): WD repeat-containing protein 48 [K15361]
* RMI2 (308449848): RecQ-mediated genome instability protein 2 [K15365]
* POLN (308442604): DNA polymerase nu [K16618; EC 2.7.7.7]
